pyrimidine ribonucleotides interconversion

Organism: Oropetium thomaeum
Source: OthomaeumCyc enzyme list, placed on PMN pathways by enzyme name (computationally predicted pathway/genome database)

Identifier: PWY-5687
Synonyms: pyrimidine biosynthesis
Pathway class: Pyrimidine Nucleotide Biosynthesis
Linked pathways: UMP -> UMP biosynthesis I

Summary (from the reference record of this pathway):
General Background Pyrimidine and purine nucleotides represent fundamental compounds central to both primary metabolism and many aspects of secondary plant metabolism. Involved in many cellular processes, pyrimidines are considered of vital importance for growth, development and reproduction [PMID 16669783, 9576794]. The de novo biosynthesis of pyrimidine ribonucleotides gives rise to uridine-5'-phosphate (UMP) from which all other pyrimidines within the cell are derived. Further phosphotransfer and nucleotide modification reactions (illustrated in this pathway) convert the monophosphate to diphosphate and triphosphate nucleotides. UDP is of special importance as it serves as a glycosyl carrier in a plethora of reactions involved in many primary and secondary metabolism pathways. About This Pathway The pyrimidine nucleotide metabolism enclosing phosphotransfer and nucleotide modification routes appears to connect to a network of interacting metabolic pathways involved in growth and development which is not well understood [PMID 15561724]. The first enzyme of the pathway, uridylate kinase, catalyzes the phosphorylation of UMP to form UDP. The enzyme from plants catalyzes both the formation of UDP and CDP from their corresponding monophosphates, and was thus named UMP/CMP kinase [PMID 15604701]. The conserved glycine-rich sequence GGPG(S/A)GK, a hallmark for all eukaryotic monophosphokinases [PMID 17143579], has been found of significant importance for ATP binding and enzyme catalysis [PMID 1303803]. The next enzyme in the pathway, nucleoside diphosphate kinase (NDK), catalyzes a reaction in which the terminal phosphate of a nucleoside-triphosphate is transferred to a nucleoside-diphosphate - in this case, the transfer of a phosphate from ATP to UDP, forming UTP. The enzyme has a broad substrate specificity, and is involved in the biosynthesis of several nucleoside-triphosphates, including formation of CTP from CDP. In Arabidopsis thaliana the enzyme is encoded by a small gene family and has been demonstrated to mediate polar auxin transport in plants [PMID 15927941] and interact with other proteins conferring stress tolerance [PMID 12506203]. Interconversion between thymidine and cytidine nucleosides is made possible by the glutamine (or ammonia)-dependnet enzyme CTP synthetase.

Steps:
1. 2 H2O + UTP => 2 H+ + 2 phosphate + UMP (EC 3.6.1.5; RXN-12199)
   no enzyme is linked to this step in the database
   follows step 5
2. UDP + H2O => phosphate + UMP + H+ (EC 3.6.1.6; RXN-12197)
   no enzyme is linked to this step in the database
   follows step 3
3. ATP + UMP => ADP + UDP (EC 2.7.4.22, 2.7.4.14; RXN-12002)
   enzyme: UMP kinase, encoded by Oropetium_20150105_08699, Oropetium_20150105_10512, Oropetium_20150105_16895, Oropetium_20150105_10030, Oropetium_20150105_26923, Oropetium_20150105_04398, Oropetium_20150105_23797
   follows step 1
4. H2O + UTP => H+ + phosphate + UDP (EC 3.6.1.15; RXN-12196)
   no enzyme is linked to this step in the database
   follows step 5
5. ATP + UDP => ADP + UTP (EC 2.7.4.6; UDPKIN-RXN)
   no enzyme is linked to this step in the database
   follows step 3
6. ATP + UTP + L-glutamine + H2O => 2 H+ + ADP + phosphate + CTP + L-glutamate (EC 6.3.4.2; CTPSYN-RXN)
   enzyme: CTP synthetase, encoded by Oropetium_20150105_21881, Oropetium_20150105_19483, Oropetium_20150105_03826, Oropetium_20150105_11755
7. H2O + CTP => H+ + phosphate + CDP (EC 3.6.1.15; RXN-12195)
   no enzyme is linked to this step in the database
8. ADP + CTP => ATP + CDP (EC 2.7.4.6; CDPKIN-RXN)
   no enzyme is linked to this step in the database
   follows step 6
9. CDP + H2O => phosphate + CMP + H+ (EC 3.6.1.6; RXN-12198)
   no enzyme is linked to this step in the database
   follows step 7, 11
10. 2 H2O + CTP => 2 H+ + 2 phosphate + CMP (EC 3.6.1.5; RXN-12200)
   no enzyme is linked to this step in the database
   follows step 6
11. ATP + CMP <=> ADP + CDP (EC 2.7.4.14, 2.7.4.25; RXN-11832)
   enzyme: CMP kinase, encoded by Oropetium_20150105_10512, Oropetium_20150105_16895, Oropetium_20150105_26923, Oropetium_20150105_04398, Oropetium_20150105_23797
   follows step 9

Genes (11): Oropetium_20150105_08699, Oropetium_20150105_10512, Oropetium_20150105_16895, Oropetium_20150105_10030, Oropetium_20150105_26923, Oropetium_20150105_04398, Oropetium_20150105_23797, Oropetium_20150105_21881, Oropetium_20150105_19483, Oropetium_20150105_03826, Oropetium_20150105_11755
